Fatty acid biosynthesis in Piedraia hortae CBS 480.64

Class: Lipid metabolism. Proteins placed by automatic annotation (unreviewed entries).

Member: very-long-chain (3R)-3-hydroxyacyl-CoA dehydratase (EC 4.2.1.134). Genes: K470DRAFT_215436 (A0A6A7C3B9)
  a very-long-chain (3R)-3-hydroxyacyl-CoA = a very-long-chain (2E)-enoyl-CoA + H2O [RHEA:45812]
Member: very-long-chain 3-oxoacyl-CoA reductase (EC 1.1.1.330). Genes: K470DRAFT_258653 (A0A6A7BYM5)
  a very-long-chain (3R)-3-hydroxyacyl-CoA + NADP(+) = a very-long-chain 3-oxoacyl-CoA + NADPH + H(+) [RHEA:48680]
